A KEGG organism pathway
Organism: Streptomyces cathayae (Prokaryotes > Bacteria > Actinomycetota > Streptomyces)
Genes are placed on KEGG's reference pathway by orthology. The organism may not use every step.
Only part of this genome's gene assignments is listed here.

Reactions
  dTDP-glucose => dTDP-4-oxo-6-deoxy-D-glucose. dTDP-glucose <=> dTDP-4-oxo-6-deoxy-D-glucose + H2O (R06513, EC 4.2.1.46). Catalysed by dTDP-glucose 4,6-dehydratase: rfbB (PYS65_24285).

Name of this pathway: Biosynthesis of vancomycin group antibiotics - Streptomyces cathayae
KEGG pathway scay01055
Class: Metabolism > Metabolism of terpenoids and polyketides
